L-tryptophan biosynthesis in Desulfobacula toluolica Tol2

Class: Amino-acid biosynthesis. Proteins placed by automatic annotation (unreviewed entries).

Sub-pathway: L-tryptophan from chorismate
Step 1 of 5: anthranilate synthase (EC 4.1.3.27). Genes: trpE (TOL2_C22500, K0NGP6)
  chorismate + L-glutamine = anthranilate + pyruvate + L-glutamate + H(+) [RHEA:21732]
Step 2 of 5: anthranilate phosphoribosyltransferase (EC 2.4.2.18). Genes: trpD2 (TOL2_C22520, K0NKF2)
  N-(5-phospho-beta-D-ribosyl)anthranilate + diphosphate = 5-phospho-alpha-D-ribose 1-diphosphate + anthranilate [RHEA:11768]
Step 3 of 5: phosphoribosylanthranilate isomerase (EC 5.3.1.24). Genes: trpF (TOL2_C22540, K0NHJ7)
  N-(5-phospho-beta-D-ribosyl)anthranilate = 1-(2-carboxyphenylamino)-1-deoxy-D-ribulose 5-phosphate [RHEA:21540]
Step 4 of 5: indole-3-glycerol-phosphate synthase (EC 4.1.1.48). Genes: trpC (TOL2_C22530, K0N901)
  1-(2-carboxyphenylamino)-1-deoxy-D-ribulose 5-phosphate + H(+) = (1S,2R)-1-C-(indol-3-yl)glycerol 3-phosphate + CO2 + H2O [RHEA:23476]
Step 5 of 5: tryptophan synthase (EC 4.2.1.20). Genes: trpB (TOL2_C03360, K0NCF8), trpA (TOL2_C41280, K0NCM4), trpB2 (TOL2_C41270, K0NQ41)
  (1S,2R)-1-C-(indol-3-yl)glycerol 3-phosphate + L-serine = D-glyceraldehyde 3-phosphate + L-tryptophan + H2O [RHEA:10532]
